Aminosugar metabolism in Aggregatibacter aphrophilus F0387
Subsystem of AGORA2 Aggregatibacter aphrophilus F0387, a genome-scale metabolic model of Aggregatibacter aphrophilus F0387, version 2.01. It holds 15 reactions and 24 genes.

1. Hexosaminidase (AHEXASE3), EC 3.2.1.52
   N,N-diacetylchitobiose + H2O ⇌ 2 N-acetyl-D-glucosamine  (cytosol)
   Genes: HMPREF9335_RS00355

2. ATP:N-acetyl-D-glucosamine 1-phosphotransferase (ACGAMPT)
   N-acetyl-D-glucosamine + ATP ⇌ N-Acetyl-D-glucosamine 1-phosphate + ADP + H+  (cytosol)
   Genes: HMPREF9335_RS02145 or WP_005702237.1

3. UDP-N-Acetylglucosamine Diphosphorylase (UAGDP), EC 2.7.7.23
   N-Acetyl-D-glucosamine 1-phosphate + H+ + UTP → Diphosphate + UDP-N-acetyl-alpha-D-glucosamine(2-)  (cytosol)
   Genes: 679198.3.1483_5_4.peg

4. UDP-N-Acetylglucosamine 4-Epimerase (UAG4E), EC 5.1.3.7
   UDP-N-acetyl-alpha-D-glucosamine(2-) ⇌ UDP-N-acetyl-D-galactosamine(2-)  (cytosol)
   Genes: HMPREF9335_RS10440 or WP_005700195.1

5. UDP-N-acetylglucosamine acyltransferase (UAGAAT), EC 2.3.1.129
   (R)-3-Hydroxytetradecanoyl-[acyl-carrier protein] + UDP-N-acetyl-alpha-D-glucosamine(2-) ⇌ acyl carrier protein + UDP-3-O-(3-hydroxytetradecanoyl)-N-acetylglucosamine  (cytosol)
   Genes: WP_005702326.1 or HMPREF9335_RS01750

6. UDP-N-acetylglucosamine 1-carboxyvinyltransferase (EC 2.5.1.7) (UAGCVT_r)
   Phosphoenolpyruvate + UDP-N-acetyl-alpha-D-glucosamine(2-) ⇌ phosphate + UDP-N-acetyl-3-O-(1-carboxyvinyl)-D-glucosamine  (cytosol)
   Genes: HMPREF9335_RS06305 or WP_005701241.1

7. UDPglucosamine 4-epimerase (G4E)
   UDP-glucosamine ⇌ UDP-galactosamine  (cytosol)
   Genes: WP_005700195.1 or HMPREF9335_RS10440

8. UDPgalactopyranose mutase (UDPGALM), EC 5.4.99.9
   UDP-D-galactose(2-) → UDP-D-galacto-1,4-furanose  (cytosol)
   Genes: WP_005700326.1 or HMPREF9335_RS09890

9. N-Acetylneuraminate 9-Phosphate Pyruvate-Lyase (Pyruvate-Phosphorylating) (ACNAM9PL), EC 2.5.1.57
   N-acetyl-D-mannosamine 6-phosphate(2-) + H2O + Phosphoenolpyruvate → N-Acetylneuraminate 9-phosphate + phosphate  (cytosol)
   Genes: WP_005701662.1

10. N-acetylneuraminate synthase (ACNAMS), EC 2.5.1.56, 4.1.3.19
   N-acetyl-D-mannosamine + H2O + Phosphoenolpyruvate → N-acetylneuraminate + phosphate  (cytosol)
   Genes: WP_005701662.1

11. N-Acetylneuraminate lyase (ACNML), EC 4.1.3.3
   N-acetylneuraminate → N-acetyl-D-mannosamine + Pyruvate  (cytosol)
   Genes: (HMPREF9335_RS10280 or WP_005700232.1) or (WP_005700232.1 or HMPREF9335_RS10280)

12. N-Acetyl-D-Mannosamine Kinase (AMANK), EC 2.7.1.60
   N-acetyl-D-mannosamine + ATP → N-acetyl-D-mannosamine 6-phosphate(2-) + ADP + H+  (cytosol)
   Genes: HMPREF9335_RS10290 or WP_005700231.1 or WP_012771378.1

13. N-acetylmannosamine 6-phosphate epimerase (AMANAPEr), EC 5.1.3.9
   N-acetyl-D-mannosamine 6-phosphate(2-) ⇌ N-acetyl-D-glucosamine 6-phosphate(2-)  (cytosol)
   Genes: HMPREF9335_RS10295 or WP_005700228.1

14. N-Acetylglucosamine-6-Phosphate Deacetylase (AGDC), EC 3.5.1.25
   N-acetyl-D-glucosamine 6-phosphate(2-) + H2O → Acetate + D-Glucosamine 6-phosphate  (cytosol)
   Genes: WP_005700234.1 or HMPREF9335_RS10270

15. Glucosamine-6-Phosphate Deaminase (G6PDA), EC 3.5.99.6
   D-Glucosamine 6-phosphate + H2O → D-Fructose 6-phosphate + Ammonium  (cytosol)
   Genes: WP_005700233.1 or HMPREF9335_RS10275

Genes: HMPREF9335_RS02145, WP_005702237.1, WP_005701662.1, HMPREF9335_RS10280, WP_005700232.1, WP_005700234.1, HMPREF9335_RS10270, HMPREF9335_RS00355, HMPREF9335_RS10295, WP_005700228.1, HMPREF9335_RS10290, WP_005700231.1, WP_012771378.1, WP_005700195.1, HMPREF9335_RS10440, WP_005700233.1, HMPREF9335_RS10275, WP_005702326.1, HMPREF9335_RS01750, HMPREF9335_RS06305, WP_005701241.1, 679198.3.1483_5_4.peg, WP_005700326.1, HMPREF9335_RS09890